Pyridoxine 5'-phosphate biosynthesis in Capnocytophaga cynodegmi

Class: Cofactor biosynthesis. Proteins placed by automatic annotation (unreviewed entries).

Sub-pathway: pyridoxine 5'-phosphate from D-erythrose 4-phosphate
Step 3 of 5: phosphoserine transaminase (EC 2.6.1.52). Genes: serC (CCYN2B_110171, A0A0B7H3Z9)
  4-(phosphooxy)-L-threonine + 2-oxoglutarate = (R)-3-hydroxy-2-oxo-4-phosphooxybutanoate + L-glutamate [RHEA:16573]
  O-phospho-L-serine + 2-oxoglutarate = 3-phosphooxypyruvate + L-glutamate [RHEA:14329]
Step 5 of 5: pyridoxine 5'-phosphate synthase (EC 2.6.99.2). Genes: pdxJ (CCYN2B_20045, A0A0B7H8K1)
  3-amino-2-oxopropyl phosphate + 1-deoxy-D-xylulose 5-phosphate = pyridoxine 5'-phosphate + phosphate + 2 H2O + H(+) [RHEA:15265]
